L-serine biosynthesis in Knoellia sinensis KCTC 19936

Class: Amino-acid biosynthesis. Proteins placed by automatic annotation (unreviewed entries).

Sub-pathway: L-serine from 3-phospho-D-glycerate
Step 1 of 3: phosphoglycerate dehydrogenase (EC 1.1.1.95); 2-oxoglutarate reductase (EC 1.1.1.399). Genes: N802_18005 (A0A0A0J872)
  (2R)-3-phosphoglycerate + NAD(+) = 3-phosphooxypyruvate + NADH + H(+) [RHEA:12641]
  (R)-2-hydroxyglutarate + NAD(+) = 2-oxoglutarate + NADH + H(+) [RHEA:49612]
Step 2 of 3: phosphoserine transaminase (EC 2.6.1.52). Genes: N802_06365 (A0A0A0J3C3)
  O-phospho-L-serine + 2-oxoglutarate = 3-phosphooxypyruvate + L-glutamate [RHEA:14329]
  4-(phosphooxy)-L-threonine + 2-oxoglutarate = (R)-3-hydroxy-2-oxo-4-phosphooxybutanoate + L-glutamate [RHEA:16573]
Step 3 of 3: phosphoserine phosphatase (EC 3.1.3.3). Genes: N802_17575 (A0A0A0J5Y4)
  O-phospho-L-serine + H2O = L-serine + phosphate [RHEA:21208]
  O-phospho-D-serine + H2O = D-serine + phosphate [RHEA:24873]
